MapMan bin: External stimuli response > light > UV-B light > photoreceptor (UVR8)
Species: Zea mays
Database: MapMan bin assignment (MapMan store resource 537)
Identifier: 26.1.3.1
Parent bin: External stimuli response > light > UV-B light

Genes assigned to this bin (1):
- LOC100273233 (putative regulator of chromosome condensation (RCC1) family protein)
